Oxidative phosphorylation in Janthinobacterium psychrotolerans

Class: Energy metabolism. Proteins placed by automatic annotation (unreviewed entries).

Member: cytochrome-c oxidase (EC 7.1.1.9). Genes: ctaD (ASR47_1008163, A0A1A7C026), ccoN (ASR47_1010200, A0A1A7C4E0)
  4 Fe(II)-[cytochrome c] + O2 + 8 H(+)(in) = 4 Fe(III)-[cytochrome c] + 2 H2O + 4 H(+)(out) [RHEA:11436]
Other members. Genes: ASR47_1010197 (A0A1A7C1H7)
